Organism: Arabidopsis thaliana
Source: MapMan bin assignment (Mercator4 X4, Ensembl Plants 39)

Genes assigned to this bin (1):
- PRMT3 (protein arginine methyltransferase 3)

MapMan bin: Protein biosynthesis > cytosolic ribosome > ribosome assembly > ribosomal protein arginine N-methyltransferase (PRMT3)
Identifier: 17.1.3.1
Parent bin: Protein biosynthesis > cytosolic ribosome > ribosome assembly
